Clusters of the STRING functional association network
Organism: Bacillus glycinifermentans

Mixed, incl. Peptidase U32, and O-methyltransferase activity: BGLY_0228, BGLY_3178, greA, yrrO, yrrN, yrrM, mltG, BGLY_3185, BGLY_3186, BGLY_3205, tcdA
Mixed, incl. Peptidase U32, and YceG-like family: BGLY_3178, greA, yrrO, yrrN, yrrM, mltG
TAT protein transport complex, and ABC transporter Uup, C-terminal: tatA1, tatCD, ydiF, rex, tatA2, tatCY
Riboflavin metabolism, and Folate biosynthesis: hslO, yacD, pabB, BGLY_0084, sul, folB, folK, yazB1, dus1, phoD, nadE, nfrA2, ycsE, folE2, BGLY_1037, npdA, yhaX, yitU, nadK1, ykrA, ribC, BGLY_2391, folE, ribH, ribBA, ribE, ribD, BGLY_2739, phoB, BGLY_3426, nadK2, ywtE, nfrA1
Folate biosynthesis, and NAD kinase: hslO, yacD, pabB, BGLY_0084, sul, folB, folK, yazB1, dus1, phoD, nadE, folE2, BGLY_1037, npdA, nadK1, BGLY_2391, folE, phoB, BGLY_3426, nadK2
Tetrahydrofolate biosynthetic process, and Histidine biosynthesis protein: pabB, BGLY_0084, sul, folB, folK, yazB1, dus1, folE
Alkaline phosphatase activity, and NAD kinase: phoD, nadE, folE2, BGLY_1037, npdA, nadK1, BGLY_2391, phoB, BGLY_3426, nadK2
Alkaline phosphatase activity: phoD, BGLY_1037, BGLY_2391, phoB, BGLY_3426
Riboflavin metabolism: nfrA2, ycsE, yhaX, yitU, ykrA, ribC, ribH, ribBA, ribE, ribD, ywtE, nfrA1
Riboflavin metabolism: ycsE, yitU, ribH, ribBA, ribE, ribD, ywtE
Mostly uncharacterized, incl. Glycerol metabolic process, and ncRNA processing: yabD, rnmV, rsmA, BGLY_0049, veg, purR, BGLY_0055, BGLY_0056, spoVG, BGLY_0065, yabN, BGLY_0067, BGLY_0071, BGLY_1226, tmcAL, yloA, BGLY_1799, yloV, BGLY_1812, degVA, BGLY_2881, BGLY_2969, BGLY_2970, nfi, BGLY_2972, BGLY_3187, BGLY_3188, BGLY_3189, BGLY_3191, cggR, BGLY_4119, crh, whiA, mgfK, BGLY_4123, yvcI, BGLY_4127, BGLY_4128, BGLY_4188, yvyE, yvhJ, BGLY_4690, BGLY_4715, BGLY_4716, BGLY_4717, cotF, BGLY_4725
Mixed, incl. Glycerol metabolic process, and Alkaline shock protein Asp23: BGLY_1226, BGLY_1799, yloV, BGLY_1812, degVA, BGLY_2881, BGLY_2969, BGLY_2970, nfi, BGLY_2972, BGLY_3187, BGLY_3188, BGLY_3189, BGLY_3191, BGLY_4119, crh, whiA, mgfK, BGLY_4123, yvcI, BGLY_4127, BGLY_4128, BGLY_4188, yvyE, yvhJ, BGLY_4725
Mixed, incl. DegV, and Alkaline shock protein Asp23: BGLY_1226, BGLY_1799, yloV, BGLY_1812, degVA, BGLY_2881, BGLY_2969, BGLY_2970, nfi, BGLY_2972, BGLY_3187, BGLY_3188, BGLY_3189, BGLY_3191, BGLY_4188, yvyE, yvhJ, BGLY_4725
Mixed, incl. DegV, and Alkaline shock protein Asp23: BGLY_1226, BGLY_1799, yloV, BGLY_1812, degVA, BGLY_2881, BGLY_3187, BGLY_3188, BGLY_3189, BGLY_3191, BGLY_4188, BGLY_4725
DegV, and Alkaline shock protein Asp23: BGLY_1226, BGLY_1799, yloV, degVA, BGLY_4188
Mixed, incl. Regulation of RNA stability, and PTS HPr component phosphorylation site: crh, whiA, mgfK, BGLY_4123, yvcI
Mostly uncharacterized, incl. Response to abiotic stimulus, and rRNA processing: yabD, rnmV, rsmA, BGLY_0049, veg, purR, BGLY_0055, BGLY_0056, spoVG, BGLY_0065, yabN, BGLY_0067, BGLY_0071, tmcAL, yloA, cggR, BGLY_4690, BGLY_4715, BGLY_4716, BGLY_4717, cotF
Mixed, incl. Response to abiotic stimulus, and rRNA processing: yabD, rnmV, rsmA, BGLY_0049, veg, purR, BGLY_0055, BGLY_0056, spoVG, BGLY_0065, yabN, BGLY_0067, BGLY_0071, yloA, cggR, BGLY_4690
Mixed, incl. RutC-like superfamily, and Sugar-binding domain, putative: veg, purR, BGLY_0055, BGLY_0056, spoVG, cggR
Mixed, incl. UTP metabolic process, and Cellular response to heat: BGLY_0065, yabN, BGLY_0067, BGLY_0071, yloA, BGLY_4690
Mixed, incl. GGDEF domain, and Coat F domain: tmcAL, BGLY_4715, BGLY_4716, BGLY_4717, cotF
Mixed, incl. LSM domain superfamily, and tRNA processing: BGLY_2169, BGLY_2170, miaA, hfq, BGLY_2173
Mostly uncharacterized, incl. Undecaprenyl-diphosphatase activity, and glycyl-tRNA aminoacylation: bcrC, BGLY_2978, BGLY_2979, ccpN, glyS, glyQ, recO, BGLY_2984, era, dgkA, ybeY, BGLY_2989, phoH, BGLY_2993, BGLY_2994, yqeZ, BGLY_2996, BGLY_2997, BGLY_2999, BGLY_3000, BGLY_3001, BGLY_3002, BGLY_3597, uppP2, ywoH, ywoG, BGLY_4286, BGLY_4287, BGLY_4288
Mixed, incl. glycyl-tRNA aminoacylation, and Ribosome biogenesis: BGLY_2978, BGLY_2979, ccpN, glyS, glyQ, recO, BGLY_2984, era, ybeY, BGLY_2989, phoH, BGLY_2993, BGLY_2994, yqeZ, BGLY_2996, BGLY_2997
Mixed, incl. Ribosome biogenesis, and AAA domain: recO, BGLY_2984, era, ybeY, BGLY_2989, phoH, BGLY_2993, BGLY_2994, yqeZ, BGLY_2996, BGLY_2997
Mixed, incl. AAA domain, and K Homology domain, type 2: recO, BGLY_2984, era, ybeY, BGLY_2989, phoH
Mixed, incl. Prohibitin homologues, and Aspartyl/glutamyl-tRNA amidotransferase subunit B-like: BGLY_2993, BGLY_2994, yqeZ, BGLY_2996, BGLY_2997
glycyl-tRNA aminoacylation, and Catabolite repression: BGLY_2978, BGLY_2979, ccpN, glyS, glyQ
Undecaprenyl-diphosphatase activity, and Acid phosphatase homologues: bcrC, dgkA, BGLY_3597, uppP2, BGLY_4286
Ribosome: rplY, rplK, rplA, rplJ, rplL, rpsL, rpsG, fusA, tuf, rpsJ, rplC, rplD, rplW, rplB, rpsS, rplV, rpsC, rplP, rpmC, rpsQ, rplN, rplX, rplE, rpsZ1, rpsH, rplF, rplR, rpsE, rpmD, rplO, BGLY_0146, infA, rpmJ, rpsM, rpsK, rplQ, rplM, rpsI, rpsN2, rpmF, rpmB, rpsP, rplS, rpsB, tsf, rpsO, rpsZ2, ypfD, efp, rpmA, rplU, rplT, rpmI, infC, rpsD, rplI, rpsR, rpsF
Citrate cycle (TCA cycle), and Oxidoreductase activity, acting on the CH-NH2 group of donors, NAD or NADP as acceptor: acoA, acoB, BGLY_0870, acoL, lplJ, pdhA, pdhB, pdhC, pdhD, sucC, sucD, citB, gltA, gltB, BGLY_2315, pflA, BGLY_2510, odhA, aspB, gudB, bkdB, bfmBAB, bfmBAA, bfmBC, buk, ldh2, ptb, lipM, rocG1, rocG2, sdhB, sdhA, sdhC, mdh, icd, citZ, pckA, lipA, lipL, mmgD
Mixed, incl. Thiamin diphosphate-binding fold, and Lipoic acid metabolism: acoA, acoB, BGLY_0870, acoL, lplJ, pdhA, pdhB, pdhC, pdhD, BGLY_2315, pflA, bkdB, bfmBAB, bfmBAA, bfmBC, buk, ldh2, ptb, lipM, lipA, lipL
Thiamin diphosphate-binding fold, and Dihydrolipoamide dehydrogenase: acoA, acoB, BGLY_0870, acoL, pdhA, pdhB, pdhC, pdhD, bkdB, bfmBAB, bfmBAA, bfmBC, buk, ldh2, ptb
Pyruvate dehydrogenase activity, and Dihydrolipoamide dehydrogenase: acoA, acoB, BGLY_0870, acoL, pdhA, pdhB, pdhC, pdhD
Mixed, incl. Branched-chain amino acid catabolic process, and Acetokinase family: bkdB, bfmBAB, bfmBAA, bfmBC, buk, ldh2, ptb
Structural constituent of ribosome: rplY, rplK, rplA, rplJ, rplL, rpsL, rpsG, fusA, rpsJ, rplC, rplD, rplW, rplB, rpsS, rplV, rpsC, rplP, rpmC, rpsQ, rplN, rplX, rplE, rpsZ1, rpsH, rplF, rplR, rpsE, rpmD, rplO, BGLY_0146, infA, rpmJ, rpsM, rpsK, rplQ, rplM, rpsI, rpsN2, rpmF, rpmB, rpsP, rplS, rpsB, rpsO, efp, rpmA, rplU, rpsD, rplI, rpsR, rpsF
Citrate cycle (TCA cycle), and Oxidoreductase activity, acting on the CH-NH2 group of donors, NAD or NADP as acceptor: sucC, sucD, citB, gltA, gltB, BGLY_2510, odhA, aspB, gudB, rocG1, rocG2, sdhB, sdhA, sdhC, mdh, icd, citZ, pckA, mmgD
Oxidoreductase activity, acting on the CH-NH2 group of donors, NAD or NADP as acceptor, and Citrate cycle (TCA cycle): citB, gltA, gltB, aspB, gudB, rocG1, rocG2, mdh, icd, citZ, pckA, mmgD
Oxidoreductase activity, acting on the CH-NH2 group of donors, NAD or NADP as acceptor: gltA, gltB, gudB, rocG1, rocG2
Citrate synthase, and Glyoxylate bypass: citB, mdh, icd, citZ, mmgD
